Organism: Micromonas pusilla CCMP1545
Source: MpusillaCyc enzyme list, placed on PMN pathways by enzyme name (computationally predicted pathway/genome database)

Steps:
1. prenyl diphosphate <=> 3-methylbut-3-en-1-yl diphosphate (EC 5.3.3.2)
   enzyme: isopentenyl-diphosphate Delta-isomerase, encoded by GM1.163_G, MICPUC2.E_GW1.15.413.1
2. prenyl diphosphate + 3-methylbut-3-en-1-yl diphosphate => geranyl diphosphate + diphosphate (EC 2.5.1.1)
   enzyme: geranyl diphosphate synthase, encoded by MICPUC2.EUGENE.0000060591, MICPUC2.PM.C_SCAFFOLD_12000017
3. geranyl diphosphate + 3-methylbut-3-en-1-yl diphosphate => (2E,6E)-farnesyl diphosphate + diphosphate (EC 2.5.1.10)
   enzyme: farnesyl diphosphate synthase, encoded by MICPUC2.EUGENE.0000060591, MICPUC2.PM.C_SCAFFOLD_12000017
   follows step 1
4. (2E,6E)-farnesyl diphosphate + 3-methylbut-3-en-1-yl diphosphate => geranylgeranyl diphosphate + diphosphate (EC 2.5.1.29)
   enzyme: geranylgeranyl diphosphate synthase, encoded by E_GW1.16.371.1, MICPUC2.EUGENE.0000010420
5. H+ + pyruvate + D-glyceraldehyde 3-phosphate => 1-deoxy-D-xylulose 5-phosphate + CO2 (EC 2.2.1.7)
   enzyme: 1-deoxy-D-xylulose-5-phosphate synthase, encoded by FGENESH3_KG.2_333_ISOTIG00691
6. 1-deoxy-D-xylulose 5-phosphate + NADPH + H+ => 2-C-methyl-D-erythritol 4-phosphate + NADP+ (EC 1.1.1.267)
   enzyme: 1-deoxy-D-xylulose 5-phosphate reductoisomerase, encoded by GM1.4329_G
7. H+ + 2-C-methyl-D-erythritol 4-phosphate + CTP => 4-(cytidine 5'-diphospho)-2-C-methyl-D-erythritol + diphosphate (EC 2.7.7.60)
   enzyme: 2-C-methyl-D-erythritol 4-phosphate cytidylyltransferase, encoded by E_GW1.1.267.1
8. 4-(cytidine 5'-diphospho)-2-C-methyl-D-erythritol + ATP => H+ + 2-phospho-4-(cytidine 5'-diphospho)-2-C-methyl-D-erythritol + ADP (EC 2.7.1.148)
   enzyme: 4-(cytidine 5'-diphospho)-2-C-methyl-D-erythritol kinase, encoded by MICPUC2.EUGENE.0000140339
9. 2-phospho-4-(cytidine 5'-diphospho)-2-C-methyl-D-erythritol => 2-C-methyl-D-erythritol-2,4-cyclodiphosphate + CMP (EC 4.6.1.12)
   enzyme: 2-C-methyl-D-erythritol 2,4-cyclodiphosphate synthase, encoded by MICPUC2.GENEWISE1.C_100098
10. 2-C-methyl-D-erythritol-2,4-cyclodiphosphate + a reduced flavodoxin => (E)-4-hydroxy-3-methylbut-2-en-1-yl diphosphate + an oxidized flavodoxin + H2O + H+ (EC 1.17.7.3)
   no enzyme is linked to this step in the database
11. (E)-4-hydroxy-3-methylbut-2-en-1-yl diphosphate + 2 reduced ferredoxin [iron-sulfur] cluster + 2 H+ => 3-methylbut-3-en-1-yl diphosphate + 2 oxidized ferredoxin [iron-sulfur] cluster + H2O (EC 1.17.7.4)
   enzyme: isopentenyl-diphosphate:NAD(P)+ oxidoreductase, encoded by MICPUC2.GENEWISE1.C_50231
12. (E)-4-hydroxy-3-methylbut-2-en-1-yl diphosphate + 2 reduced ferredoxin [iron-sulfur] cluster + 2 H+ => prenyl diphosphate + 2 oxidized ferredoxin [iron-sulfur] cluster + H2O (EC 1.17.7.4)
   enzyme: dimethylallyl-diphosphate:NAD(P)+ oxidoreductase, encoded by MICPUC2.GENEWISE1.C_50231
   follows step 10

Genes (12): GM1.163_G, MICPUC2.E_GW1.15.413.1, MICPUC2.EUGENE.0000060591, MICPUC2.PM.C_SCAFFOLD_12000017, E_GW1.16.371.1, MICPUC2.EUGENE.0000010420, FGENESH3_KG.2_333_ISOTIG00691, GM1.4329_G, E_GW1.1.267.1, MICPUC2.EUGENE.0000140339, MICPUC2.GENEWISE1.C_100098, MICPUC2.GENEWISE1.C_50231

The pathway described above is: superpathway of geranylgeranyl diphosphate biosynthesis II (via MEP)

Identifier: PWY-5121
Synonyms: GGPP biosynthesis II (plastidic)
Pathway class: Diterpenoid Biosynthesis; Geranylgeranyl Diphosphate Biosynthesis
Sub-pathways: geranylgeranyl diphosphate biosynthesis; trans, trans-farnesyl diphosphate biosynthesis; methylerythritol phosphate pathway I
Evidence in the reference record: computational

Summary (from the reference record of this pathway):
Geranylgeranyl diphosphate (also known as geranylgeranyl pyrophosphate, or GGPP) is a crucial compound involved in the biosynthesis of a number of classes of metabolites and geranylgeranyl diphosphate is also used in posttranslational modifications of proteins (geranylgeranylation) which is important for membrane adhesion as well as the function of some proteins [PMID 11500541, 16183844]. In Arabidopsis, GGPP can be made in the cytosol, via mevalonate (shown in superpathway of geranylgeranyldiphosphate biosynthesis I (via mevalonate)) or in the plastid, via MEP, (depicted in this pathway). The GGPP made in these different locations has different fates. In plants, cytosolic GGPP is mainly used in the geranylgeranylation of proteins [PMID 12427975]. The GGPP synthesized in the plastids is an intermediate in the biosynthesis of essentail compounds such as chlorophylls, carotenoids, tocopherols, plastoquinones, and gibberellins [PMID 12427975], as well as a variety of secondary metabolites. GGPP may be synthesized from (2E,6E)-farnesyl diphosphate either by dedicated enzymes, such as the farnesyltranstransferase of Saccharomyces cerevisiae S288C, or by the action of polyprenyl transferases such as the solanesyl diphosphate synthase from Rhodobacter capsulatus or octaprenyl diphosphate synthase from Escherichia coli K12. It should be noted that the building blocks for (2E,6E)-farnesyl diphosphate are synthesized in different organisms by different pathways. While most eukaryotes and some bacteria use the mevalonate pathway I, most bacteria, as well as green algae utilize the methylerythritol phosphate pathway I (as described in the two superpathways superpathway of geranylgeranyldiphosphate biosynthesis I (via mevalonate) and superpathway of geranylgeranyl diphosphate biosynthesis II (via MEP)).
